MapMan bin: RNA processing > organelle machinery > RNA modification > A-to-I RNA editing
Species: Setaria italica
Database: MapMan bin assignment (PLAZA 5.0)
Identifier: 16.11.3.4
Parent bin: RNA processing > organelle machinery > RNA modification
Child terms with annotated genes: RNA processing > organelle machinery > RNA modification > A-to-I RNA editing > chloroplast-tRNA adenosine deaminase (1)

RNA processing > organelle machinery > RNA modification > A-to-I RNA editing > chloroplast-tRNA adenosine deaminase (1):
Seita.4G147000
